# miR-27-3p (seed UCACAGU)

Organism: Macaca mulatta
Source: TargetScanHuman 8.0
Method: default predictions from seed matches in 3' UTRs; a lower score predicts stronger repression; sites lie in this species' sequence aligned to the human 3' UTR, and genes are matched by the human symbol

Members: mml-miR-27a-3p UUCACAGUGGCUAAGUUCCGCC; mml-miR-27b-3p UUCACAGUGGCUAAGUUCUGC

Cumulative weighted context++ score -0.4 or lower (183):
ABHD17C, ACTA2, ADORA2B, AFF4, AKIRIN1, AL355390.1, AQP11, ARF3, ASAH1, ASB11, ATP5MC3, B3GNT7, B4GALT3, BCL3, BLTP1, BTG2, C10orf137, C1orf52, C6orf120, CA10, CACNA2D3, CCDC149, CCNC, CCNG1, CDIP1,
CDR2, CDS1, CKAP4, CLPP, CNN3, COIL, CPEB3, CSRP2, DCUN1D4, DKK2, DNAAF9, EN2, EPB41L4A, ERG, EYA4, FAM133B, FAM184A, FAM193B, FAM222B, FASTKD5, FBXO10, FBXW7, FLRT2, FLRT3, FOSB,
GAB1, GALNT5, GALNT7, GCA, GCC2, GEMIN6, GFPT2, GLTP, GNS, GOLM1, GOSR2, GPAM, GPATCH2L, GRB2, GRIN2D, GXYLT1, HBEGF, HIC1, HIPK2, HOXA10, HOXA5, HOXB8, ID3, ING5, INPP1,
ITSN2, KATNBL1, KCNA4, KITLG, LETMD1, LIMK1, LIN28B, LONRF1, LPAR6, LRATD2, LRRC55, MAP2K4, MARCKS, MATN3, MEGF9, MFSD2A, MIER3, MMD, MSL1, NABP1, NCOA7, NDUFS4, NGFRAP1, NOVA1, NR2F2,
NR2F6, NXT2, ONECUT2, PAIP2, PANK1, PDE6D, PDE8B, PDIA5, PDS5B, PEDS1, PHB1, PKIA, PLA2G15, PLCL2, PLEKHH1, PLK2, POC1B-GALNT4, POGLUT1, PPARG, PPIF, PPP4R2, PRR3, PSMA1, PSPC1, PXN,
RAB24, RBPMS2, RCAN2, RCBTB1, REPS1, RGPD6, RGS17, RIPOR2, RNF139, RNF141, ROR1, RPA3-AS1, RPGRIP1L, RPS6KA5, RREB1, RSBN1L, RUNX1, SEC22A, SHE, SLC16A10, SLC39A11, SLC6A1, SLIT2, SMAD9, SNAP25,
SNX12, SOWAHA, SOX11, SPRY2, SRP19, ST6GALNAC3, STYK1, SZRD1, TBL1Y, TCIM, THOC1, TMEM189-UBE2V1, TMSB10, TMUB1, TNPO1, TNRC18, TRIM23, TXN2, UAP1, UBE2D1, UBE2V1, UNKL, USP46, VEGFC, VSTM5,
VWC2L, WBP1L, YPEL3, YWHAQ, ZBTB34, ZIC5, ZNF385D, ZNF608

Score from -0.4 to -0.2 (446):
ABCA1 ABHD5 ACVR1 ACVR1C ADAMTS10 ADGRA3 ADGRD1 AEBP2 AFAP1 AGFG1 AGPAT3 AHSG AIDA AK4 AL021546.6 ALDH4A1 AMD1 ANK3 ANKRD40 AP2B1 APEX1 APPBP2 ARB2A ARHGAP1 ARID2
ARRDC4 ARX ATP6V1A ATP8B2 ATXN10 B4GALNT4 BAK1 BAZ2B BBC3 BDP1 BEND4 BEND7 BICC1 BLOC1S5 BMI1 BMP2K BMPR2 BRWD3 C16orf52 C17orf85 C19orf81 C2CD2 CABLES2 CABP1 CACNB2
CACYBP CALD1 CAMK2D CAPZA1 CBFA2T3 CBFB CBLB CCDC28B CCDC50 CCM2 CCNJ CCNK CCNY CD28 CDH11 CDH5 CDK18 CDK5R1 CEP128 CEP135 CFDP1 CHIC1 CHST1 CIPC CLCN3
CNOT7 COL21A1 COLQ COMMD3-BMI1 CPEB4 CREB1 CSDC2 CSRNP1 CTD-2140B24.4 CXADR CYP39A1 CYRIB DCAF7 DCP2 DDAH1 DLL4 DNAJC13 DNAJC27 DROSHA DTNA DUSP5 DYNLL2 E2F7 EBI3 EDEM3
EEIG1 EEPD1 EFHD2 EFNA2 EFNB2 EHD3 EIF5 ELL2 EML1 ENDOU EPB41 EPOP EYA1 FAM217B FAM222A FAM78A FBLN2 FBLN5 FBXO33 FCRL1 FEM1B FGF14 FNDC4 FOXN4 FOXO1
FOXP2 FOXP4 FRS3 FZD3 GABRA6 GALNT3 GATA2 GATA3 GATA6 GATC GCNT2 GDF6 GJD2 GLRA2 GMPS GNG12 GORASP1 GPR135 GPR75 GRIK3 GRM5 GRSF1 GSPT1 H2AZ1 H3F3B
HAPLN1 HAT1 HAUS1 HCN4 HERPUD2 HIVEP3 HLX HMGCR HNF4G HNRNPF HORMAD2 HOXA13 HOXC11 HOXC6 HRK HSPD1 HUNK ICOS ID4 IFITM10 IGLON5 IKZF2 INPP5J INSM2 IRF4
ISL1 ITGA8 KBTBD11 KBTBD8 KCNJ6 KCNK2 KCNN3 KDM3A KDM7A KHSRP KIAA0319L KIF3A KLF3 KLHL29 KMT2C KRAS KSR1 LAPTM4B LARP4 LBH LDLR LHX8 LIN54 LITAF LMAN2L
LOC705614 LPIN1 LPL LSM12 LYPD3 LYSMD3 LYSMD4 MAN1A1 MAN2A1 MAP2K7 MAP3K4 MARK1 MBTD1 MDFI MDM4 MED14 MEPCE MICU3 MIR1915HG MKNK2 MMP16 MOB1B MOSPD3 MRPS14 MTMR4
MTSS2 MYH10 NAA50 NAV2 NECAP2 NEDD4 NEURL1B NEURL4 NEUROD6 NFE2L2 NFIA NFIB NFKBID NGFR NHLH2 NHS NIPAL4 NLN NMB NOL4 NPAS3 NPEPPS NPTN NR5A2 NR6A1
NRARP NRBF2 NREP NRG1 NRK NRP2 NRXN1 NUDT13 NUP153 OAF OPHN1 ORC5 OTX2 PAIP2B PALM2AKAP2 PAPSS2 PAQR9 PAX9 PCDH9 PDE3B PDE7B PDGFRA PDHX PDLIM4 PDPK1
PDZK1IP1 PEG10 PELI2 PHF13 PIP5K1B PITHD1 PKIB PLEKHA3 PLPP3 PLPPR1 PNISR PNRC2 POLR3G POM121C POU2F3 POU3F2 PPP1CC PPP4C PRDM12 PRELID2 PRKCB PRKCD PRKCH PRKX PRMT8
PRPF19 PRR14L PTGER3 PURA QKI RAB20 RAD9B RALGAPA2 RALYL RAP1B RAP2B RAPGEF2 RASAL2 RASSF3 RBBP5 RELN RELT RGS1 RIT1 RNF144A RNF146 RNF182 RNF207 RNF38 RNGTT
RP11-122A3.2 RPN2 RSF1 RSPO3 RUFY3 RYBP SATB2 SCN1A SEC24A SEMA6A SERBP1 SFSWAP SFXN2 SGPP1 SH3BGRL2 SH3RF1 SHB SIK1 SLC10A7 SLC16A13 SLC25A25 SLC35F1 SLC35F3 SLC35F4 SLC6A6
SMAD5 SMIM14 SMOC2 SMPD3 SMURF2 SNN SOCS6 SORL1 SREK1 SRL SRPK2 SRSF1 SS18L1 ST14 ST3GAL6 ST8SIA1 STAC STAG1 STAT1 STIM2 STIMATE STK32B STK39 STX16 SUCO
SUMO2 SYNRG TAB3 TAF5L TAPT1 TBPL1 TBR1 TCEANC2 TEAD1 TEX261 TFPI THAP1 THRB TLK2 TLNRD1 TMCC1 TMEM123 TMEM167A TMEM170B TMEM233 TMX1 TOMM40L TRAPPC8 TRIM44 TRPV3
TSC1 TSC22D2 TSLP TTC39A TTC39B TUFM UBE2F UBE2N UBE2NL UBE2W UBR1 UBR5 UBXN2A UGCG UGT8 UQCC6 VANGL2 VAPB VASH2 VAT1L VAV2 VAV3 VEGFB VGLL2 WEE1
WNK1 WNK3 WNT3A WSB1 YAP1 YPEL2 YWHAB ZBTB18 ZBTB37 ZBTB39 ZBTB42 ZCCHC24 ZFP36L1 ZHX1 ZMAT3 ZMYM4 ZNF189 ZNF268 ZNF462 ZNF579 ZNF800

Score weaker than -0.2, or not scored (745):
AAK1, ABAT, ABCA12, ABCB9, ABHD10, ABHD13, ABHD6, ABL2, ACLY, ACOT11, ACSBG1, ACVR2A, ACVR2B, ADAM19, ADAMTS5, ADAMTSL3, ADAP1, ADCY3, ADCY6, ADD1, ADD3, ADGRG6, ADGRL2, AFF3, AGGF1,
AGO2, AGRN, AICDA, AK2, ALDH1L2, ALG8, ALG9, AMMECR1L, AMOTL2, ANK1, ANK2, ANKIB1, ANKRD12, ANKRD17, ANKS1A, ANO6, ANTXR2, AP5M1, APAF1, APBA2, APC, ARF6, ARFGEF1, ARHGAP19-SLIT1, ARHGAP21,
ARID1B, ARID5B, ARL4C, ARMC8, ARPP19, ASB7, ASH2L, ASIC1, ATAD2B, ATF2, ATF3, ATF7IP, ATL3, ATP10B, ATP11C, ATP1A2, ATP2B1, ATPAF1, ATRX, B3GAT2, BACE1, BAHD1, BBX, BCL2L13, BCL7A,
BCLAF1, BCOR, BCORL1, BEND3, BHLHE41, BLTP3A, BMAL1, BNIP3L, BRPF3, BRSK2, BZW1, C10orf54, C12orf49, C1GALT1, C1orf173, C1orf21, C2CD4A, C6orf223, C7orf41, CA12, CA7, CAB39, CACNA1A, CACNG2, CADM1,
CALM3, CAMK1D, CAMK2A, CAMK4, CAND1, CAPN15, CAPN7, CAPRIN2, CASC3, CASD1, CASP8, CBX5, CCDC71, CCDC85C, CCDC92, CCN4, CCNT1, CCNYL1, CDC25B, CDC42BPB, CDC42EP3, CDH24, CDH6, CDK14, CDK6,
CDK8, CDON, CDR2L, CDS2, CDYL, CELF1, CELF2, CEP85L, CERS6, CHD2, CHD7, CHERP, CHKA, CHST2, CLCN5, CLSTN2, CMTM4, CNNM2, CNOT1, COBLL1, COL11A2, COL27A1, COL5A1, COLGALT2, CPD,
CPNE2, CRTC1, CSF1, CSNK1G1, CTCF, CTH, CYP1B1, CYTH1, DAAM1, DAB2IP, DCAF12, DCC, DCP1A, DCUN1D5, DCX, DDI2, DENND11, DGKE, DGKG, DGKH, DHX37, DIDO1, DIPK1A, DIRAS1, DLGAP3,
DMRT3, DOCK11, DOT1L, DPY19L3, DTX4, DUSP16, DUSP18, DVL2, DYRK1A, DYRK3, E2F6, EBF3, ECE1, EDAR, EGR3, EHF, EIF2S2, EIF5A2, ELAVL2, ELFN2, ELMO1, EMC1, ENAH, ENPEP, EPAS1,
EPB41L1, EPC1, EPHB2, EPS8, ERC2, ERI3, ERMP1, F3, FAM120A, FAM13A, FAM168A, FAM169B, FAM81A, FASN, FBRSL1, FBXL20, FBXO32, FBXO46, FBXO48, FCMR, FDX1, FGF1, FIGN, FKBP14, FN1,
FNDC3A, FOXL1, FOXN3, FOXO3, FRMD6, FRMPD3, FRYL, FSTL4, FUBP1, FUT9, FZD4, FZD7, G6PC2, G6PC3, GABRB1, GABRB3, GABRP, GALNT1, GALNT4, GAREM, GATAD2A, GFPT1, GIPC1, GJA9, GK,
GNA13, GNAQ, GNB4, GOLGA1, GOLGA6L10, GOLGA8A, GPD1L, GPD2, GPR174, GPRIN3, GREM1, GRIN2A, GSE1, GSK3B, GTF2A1, GTF2I, GZF1, HAS2, HAVCR1, HEG1, HEPHL1, HGF, HIC2, HIP1, HIPK3,
HIVEP2, HMBOX1, HMGB3, HMGCS1, HMGXB3, HS2ST1, HTT, HYCC1, HYCC2, HYOU1, IER3, IGF1, IKZF1, IKZF5, IL10, IL6ST, INO80, INO80D, IRS1, ITGA1, ITGA5, ITGB8, ITPKC, JADE2, JAZF1,
JMJD1C, JPH1, KAT2B, KCMF1, KCNA6, KCNA7, KCNC2, KCNJ3, KCNK5, KCNMB4, KCTD16, KIAA0513, KIAA1045, KIAA1199, KIAA1549, KIAA2018, KIF21B, KIRREL1, KLF12, KLF7, KLF8, KLHL31, KMT2A, KMT5B, KPNA3,
KPNA5, KPNA6, KPNB1, KRR1, LANCL3, LASP1, LAYN, LCOR, LDLRAD4, LGR4, LHX4, LIFR, LIMK2, LIN7A, LONRF2, LOX, LPCAT1, LPIN2, LRBA, LRP6, LRRC8B, LSAMP, LZTS3, MAGI2, MAGI3,
MAL2, MAN2A2, MANEAL, MAP1B, MAP2K6, MAP3K12, MAPK10, MAPK14, MAPK8IP3, MAPKAPK3, MAPT, MARCHF1, MARCHF5, MARCHF6, MATN1, MBD5, MBNL2, MBOAT2, MDGA1, MDN1, MED12L, MED13, MEF2C, MEIS2, MET,
METTL21A, METTL8, MFHAS1, MIDN, MITF, MMP13, MN1, MOB3B, MSI1, MSI2, MSL2, MSN, MSTN, MTA3, MUC19, MVB12B, MYCBP, MYCBP2, MYT1, N4BP1, NAA15, NACC2, NAP1L5, NAV1, NBEAL1,
NCALD, NCAM1, NCAM2, NCOA1, NCOA3, NCOA5, NCS1, NEBL, NECAP1, NEK6, NEMP2, NEO1, NEUROD4, NEXMIF, NF1, NFASC, NFAT5, NFX1, NGLY1, NKTR, NLK, NPTXR, NR1D2, NR2C2, NRAS,
NRCAM, NRIP2, NSD1, NT5C1A, NUP43, NXF1, OPA1, OPTN, ORC6, OSBPL10, OSBPL11, OTULIN, P2RY2, PAK6, PALS2, PAN3, PAPPA, PAPPA2, PAQR3, PAQR7, PATZ1, PAX6, PCDH10, PCGF3, PCNX,
PCYOX1, PDE10A, PDE3A, PDLIM2, PDPN, PDXK, PEAK1, PER2, PGAP1, PHF7, PHLPP2, PIGA, PIGM, PIK3CA, PIK3R3, PISD, PITPNM2, PKNOX2, PLAA, PLAG1, PLAGL2, PLEKHA2, PLEKHA6, PLEKHH2, PLPPR5,
PLXDC2, PLXND1, PMF1-BGLAP, POGLUT3, POU4F1, PPARGC1B, PPFIA2, PPIG, PPM1E, PPM1H, PPME1, PPP1R12A, PPP3R1, PPP6R3, PRDM16, PRICKLE2, PRKAA2, PRKG1, PRMT6, PRRC2C, PSEN1, PTCHD1, PTCHD4, PTGDR, PTGFR,
PTGFRN, PTGIS, PTGR3, PTPRJ, PTPRT, RAB11FIP1, RAB11FIP2, RAB14, RAB33B, RAB39B, RAB3D, RAB4A, RAD54L2, RALGPS1, RARA, RASA2, RASGRF1, RASSF5, RBM12B, RC3H1, RCOR3, REPS2, RESF1, RET, RETREG3,
RFX3, RGL2, RGPD3, RGPD4, RGPD8, RIMS3, RIMS4, RIOK3, RLIM, RMI2, RMND5A, RND3, RNF111, RNF152, RNF19B, ROBO1, RORA, RP11-192H23.4, RPN1, RPP25, RPS6KB1, RS1, RUNX1T1, RXRA, SALL4,
SAMD10, SAMD4A, SAP30BP, SBF2, SBK1, SCAI, SCN3B, SDC2, SEC31B, SEC62, SELENON, SEMA4F, SEMA6D, SEMA7A, SEPT8, SEPTIN4, SERINC3, SERP1, SERTAD2, SERTAD3, SESN2, SESN3, SETD5, SETD7, SFPQ,
SFRP1, SGMS1, SGPL1, SH2D3C, SHANK3, SHC3, SHH, SHISA6, SHISAL1, SHROOM2, SIPA1L3, SIX1, SIX5, SLC16A7, SLC1A2, SLC20A1, SLC22A23, SLC24A2, SLC24A4, SLC25A16, SLC27A1, SLC27A4, SLC30A7, SLC35A3, SLC38A4,
SLC39A13, SLC49A4, SLC5A3, SLC6A4, SLC7A11, SLC9A7, SLCO5A1, SLITRK3, SMAD2, SMCHD1, SMCR8, SMIM17, SNAI1, SNX11, SNX18, SNX30, SOCS4, SOS1, SOX7, SOX8, SP1, SP6, SP7, SPATA13, SPATA2,
SPHAR, SPINDOC, SPTLC2, SPTY2D1, SRGAP2, SRGAP3, SRRM2, SRSF9, SSBP2, SSH1, SSX2IP, ST3GAL2, ST8SIA4, STK10, STK40, STMN2, STOX2, STRBP, STRN, STX6, STXBP6, SUB1, SULT4A1, SUSD6, SUZ12,
SV2A, SYT1, SYT2, TAB2, TAOK1, TARDBP, TBC1D8B, TBKBP1, TBP, TBX4, TET1, TET3, TFAP2B, TGFBR1, TGFBR2, TGFBR3, TGIF2, TGOLN2, THAP2, TM2D3, TMBIM6, TMED5, TMEM121B, TMEM170A, TMEM248,
TMEM25, TMEM266, TMEM33, TMEM91, TMEM9B, TMTC2, TNF, TNFAIP3, TNIK, TNPO3, TOR1AIP1, TOX, TRAF3, TRERF1, TRIM71, TRIP4, TRMT2A, TSLIG3A, TSPYL5, TXLNG, UBE2K, UBE2Q1, UBN2, UNC13C, UNC80,
UQCC1, URGCP, USP42, USP49, VANGL1, VCAN, VCF1, VPS26B, VWDE, WDFY2, WDR37, WDR7, WDTC1, WIPF2, WNT2B, WWC1, XIAP, XIRP2, XPO1, YES1, ZBTB10, ZBTB20, ZBTB3, ZBTB8B, ZC3H12B,
ZEB2, ZFAND3, ZFHX3, ZFHX4, ZFP1, ZKSCAN2, ZNF106, ZNF148, ZNF280C, ZNF385A, ZNF395, ZNF516, ZNF618, ZNF704, ZNF783, ZNF827, ZNRD2, ZNRF2, ZRANB1, ZZZ3
